A KEGG organism pathway
Organism: Streptococcus milleri (Prokaryotes > Bacteria > Bacilli > Streptococcus)
Genes are placed on KEGG's reference pathway by orthology. The organism may not use every step.

Genes
recJ (NCTC11169_01059): single-stranded-DNA-specific exonuclease RecJ [K07462; EC 3.1.-.-]
ssb_1 (NCTC11169_00220): single-stranded DNA-binding protein [K03111]
ssb_2 (NCTC11169_01619): single strand binding protein [K03111]
recF (NCTC11169_01879): DNA replication and repair protein [K03629]
recO (NCTC11169_00043): DNA repair protein RecO [K03584]
recR (NCTC11169_01308): recombination protein RecR equivalog [K06187]
recA (NCTC11169_01805): recombinase [K03553]
polA (NCTC11169_01769): DNA polymerase I [K02335; EC 2.7.7.7]
ruvA (NCTC11169_01810): Holliday junction DNA helicase RuvA [K03550]
ruvB (NCTC11169_00077): Holliday junction DNA helicase RuvB [K03551; EC 5.6.2.4]
recG (NCTC11169_01456): ATP-dependent DNA helicase RecG [K03655; EC 5.6.2.4]
recD (NCTC11169_01676): exodeoxyribonuclease V alpha chain [K03581; EC 3.1.11.5]
dnaE (NCTC11169_01055): DNA polymerase III, alpha subunit [K02337; EC 2.7.7.7]
polC (NCTC11169_01601): DNA polymerase III subunit alpha, Gram-positive type [K03763; EC 2.7.7.7]
dnaN (NCTC11169_00002): DNA polymerase III subunit beta [K02338; EC 2.7.7.7]
dnaX (NCTC11169_00994): DNA polymerase III subunits gamma and tau [K02343; EC 2.7.7.7]
holA (NCTC11169_00509): DNA polymerase III subunit delta [K02340; EC 2.7.7.7]
holB (NCTC11169_00451): DNA polymerase III subunit delta' [K02341; EC 2.7.7.7]
priA (NCTC11169_00365): primosomal protein N' [K04066; EC 5.6.2.4]

The pathway described above: Homologous recombination - Streptococcus milleri
KEGG pathway smie03440
Class: Genetic Information Processing > Replication and repair
